A KEGG organism pathway
Organism: Borrelia parkeri (Prokaryotes > Bacteria > Spirochaetota > Borrelia)
The steps and any description are KEGG's general ones. This genome's genes are matched to them by orthology.

[Reactions]
* Nicotinate D-ribonucleotide <=> Deamino-NAD+. ATP + Nicotinate D-ribonucleotide <=> Diphosphate + Deamino-NAD+ (R03005, EC 2.7.7.18). Catalysed by nicotinate-nucleotide adenylyltransferase: nadD (X966_04015).
* Deamino-NAD+ => NAD+. ATP + Deamino-NAD+ + L-Glutamine + H2O <=> AMP + Diphosphate + NAD+ + L-Glutamate (R00257, EC 6.3.5.1). Catalysed by NAD+ synthase (glutamine-hydrolysing): X966_02625.
* Nicotinate D-ribonucleotide <=> Nicotinate. Nicotinate D-ribonucleotide + Diphosphate + ADP + Orthophosphate <=> Nicotinate + 5-Phospho-alpha-D-ribose 1-diphosphate + ATP + H2O + H+ (R01724, EC 6.3.4.21). Catalysed by nicotinate phosphoribosyltransferase: X966_03230.
* Nicotinamide D-ribonucleotide <=> NAD+. ATP + Nicotinamide D-ribonucleotide <=> Diphosphate + NAD+ (R00137, EC 2.7.7.18). Catalysed by nicotinate-nucleotide adenylyltransferase: nadD.
* NAD+ => NADP+. ATP + NAD+ <=> ADP + NADP+ (R00104, EC 2.7.1.23). Catalysed by NAD+ kinase: X966_01565.

This pathway is Nicotinate and nicotinamide metabolism - Borrelia parkeri.
KEGG pathway bpak00760
Class: Metabolism > Metabolism of cofactors and vitamins
